# Base excision repair - Acidianus brierleyi
KEGG pathway abri03410
Organism: Acidianus brierleyi (Prokaryotes > Archaea > Thermoproteota > Acidianus)
Projected from a reference pathway through KEGG orthologs, so not all of it need apply to this organism.
Only part of this genome's gene assignments is listed here.
Class: Genetic Information Processing > Replication and repair

Genes:
xth (DFR85_05645): exodeoxyribonuclease III [K01142; EC 3.1.11.2]
DFR85_01470: TIM barrel protein [K01151; EC 3.1.21.2]
DFR85_06700: flap endonuclease-1 [K04799; EC 3.1.-.-]
DFR85_07855: DNA polymerase sliding clamp [K04802]
pcn (DFR85_07900): proliferating cell nuclear antigen (pcna) [K04802]
DFR85_11180: DNA polymerase sliding clamp [K04802]
DFR85_06760: ATP-dependent DNA ligase [K10747; EC 6.5.1.1, 6.5.1.6, 6.5.1.7]
DFR85_08640: endonuclease III [K10773; EC 3.2.2.-, 4.2.99.18]
DFR85_01515: uracil-DNA glycosylase [K21929; EC 3.2.2.27]
DFR85_08455: uracil-DNA glycosylase [K21929; EC 3.2.2.27]
